persian gulf syndrome
Mus musculus, Rat Genome Database disease ontology annotations

A syndrome affecting returning military veterans and civilian workers of the Gulf War.

Identifier: DOID:4491
Synonyms: gulf war syndrome
Parent terms: is a syndrome; is a Occupational Diseases
Evidence codes: ISO sequence orthology

Genes annotated directly (1):
- Pon1 (paraoxonase 1): ISO from CTD PMID:10373407
